L-valine degradation in Bradyrhizobium hipponense

Class: Amino-acid degradation. Proteins placed by automatic annotation (unreviewed entries).

Member: 3-hydroxyisobutyrate dehydrogenase (EC 1.1.1.31). Genes: mmsB (FXV83_20225, A0A5S4YJV8)
  3-hydroxy-2-methylpropanoate + NAD(+) = 2-methyl-3-oxopropanoate + NADH + H(+) [RHEA:17681]
